L-lysine degradation via saccharopine pathway in Saprolegnia diclina VS20

Class: Amino-acid degradation. Proteins placed by automatic annotation (unreviewed entries).

Other members. Genes: SDRG_10558 (T0Q1P4), SDRG_09281 (T0QEX8)
